# Cellular respiration > oxidative phosphorylation > alternative NAD(P)H dehydrogenase activities

Organism: Actinidia chinensis
Source: MapMan bin assignment (PLAZA 5.0)

Cellular respiration > oxidative phosphorylation > alternative NAD(P)H dehydrogenase activities > type-II NAD(P)H dehydrogenase activities (8):
Actinidia16518 Actinidia09901 Actinidia12456 Actinidia26994 Actinidia09900 Actinidia11802 Actinidia24065 Actinidia23882

Cellular respiration > oxidative phosphorylation > alternative NAD(P)H dehydrogenase activities > alternative oxidase (AOx) (4):
- Actinidia14737
- Actinidia23997
- Actinidia28056
- Actinidia32781

Cellular respiration > oxidative phosphorylation > alternative NAD(P)H dehydrogenase activities > mitochondrial uncoupling protein (PUMP) (2):
- Actinidia34443
- Actinidia13790

Identifier: 2.4.2
Parent bin: Cellular respiration > oxidative phosphorylation
Child terms with annotated genes: Cellular respiration > oxidative phosphorylation > alternative NAD(P)H dehydrogenase activities > type-II NAD(P)H dehydrogenase activities (8); Cellular respiration > oxidative phosphorylation > alternative NAD(P)H dehydrogenase activities > alternative oxidase (AOx) (4); Cellular respiration > oxidative phosphorylation > alternative NAD(P)H dehydrogenase activities > mitochondrial uncoupling protein (PUMP) (2)
